Organism: Agreia COWG, genome GCF_904528075.1 (Actinomycetota); 8 of 12 orthologous groups of one pathway present.

- MenF, Isochorismate synthase (COG1169; EC 5.4.4.2): AGREI_RS01860 (WP_237657096.1, 420 aa)
- MenD, 2-succinyl-5-enolpyruvyl-6-hydroxy-3-cyclohexene-1-carboxylate synthase (COG1165; EC 2.2.1.9): AGREI_RS01830 (WP_202565857.1, 576 aa)
- MenH, 2-succinyl-6-hydroxy-2,4-cyclohexadiene-1-carboxylate synthase (COG0596; EC 4.2.99.20): AGREI_RS00135 (WP_202565559.1, 312 aa), AGREI_RS01680 (WP_202565830.1, 258 aa), AGREI_RS01845 (WP_237657095.1, 279 aa), AGREI_RS02965 (WP_202567259.1, 877 aa), AGREI_RS03230 (WP_202566097.1, 262 aa), AGREI_RS05970 (WP_202566791.1, 312 aa), AGREI_RS07160 (WP_202567007.1, 305 aa), AGREI_RS10200 (WP_202563540.1, 331 aa), AGREI_RS10605 (WP_202563673.1, 286 aa), AGREI_RS12830 (WP_202564121.1, 319 aa), AGREI_RS13715 (WP_202564281.1, 315 aa), AGREI_RS13895 (WP_202564367.1, 283 aa), AGREI_RS15160 (WP_202565130.1, 278 aa), AGREI_RS15315 (WP_202565192.1, 291 aa), AGREI_RS15475 (WP_202565252.1, 245 aa), AGREI_RS15535 (WP_202567582.1, 259 aa), AGREI_RS15700 (WP_202565333.1, 278 aa), AGREI_RS16050 (WP_202565460.1, 504 aa), AGREI_RS16110 (WP_202565474.1, 377 aa)
- MenE/FadK, O-succinylbenzoic acid-CoA ligase (COG0318; EC 6.2.1.26): AGREI_RS01795 (WP_202565851.1, 404 aa), AGREI_RS02965 (WP_202567259.1, 877 aa), AGREI_RS05465 (WP_202566605.1, 563 aa), AGREI_RS07235 (WP_237657195.1, 393 aa), AGREI_RS08805 (WP_237656892.1, 1310 aa), AGREI_RS10685 (WP_202563689.1, 568 aa), AGREI_RS13045 (WP_202564159.1, 524 aa)
- MenB, 1,4-dihydroxy-2-naphthoyl-CoA synthase (COG0447; EC 4.1.3.36): AGREI_RS01780 (WP_202565848.1, 306 aa)
- FadM, 1,4-dihydroxy-2-naphthoyl-CoA hydrolase (COG0824; EC 3.1.2.28): AGREI_RS00765 (WP_202565669.1, 181 aa), AGREI_RS05645 (WP_202566672.1, 164 aa)
- MenA, 1,4-dihydroxy-2-naphthoate polyprenyltransferase (COG1575; EC 2.5.1.74): AGREI_RS01800 (WP_237657269.1, 290 aa)
- Add, 6-amino-6-deoxyfutalosine deaminase (COG1816; EC 3.5.4.40): AGREI_RS03745 (WP_202566181.1, 373 aa)
Not found in this genome: MenC (COG1441), MqnA (COG1427), MtnN (COG0775), MqnD (COG2107)

Pathway or system: Menaquinone biosynthesis.
